EMBL GEMs Curtobacterium pusillum AA3: Starch and sucrose metabolism
Organism: Curtobacterium pusillum AA3
3 reactions and 4 genes.
The model file names no subsystems; reactions are grouped by the subsystem or pathway that their identifiers have in BiGG, VMH, KEGG or MetaCyc, so a group may be only a fragment of its pathway.

1. Beta-glucosidase, EC 3.2.1.74
   H2O + Cellobiose => 2 D-Glucose  (cytosol)
   Genes: WP_079239049.1 or WP_079239189.1

2. Alpha glucosidase, EC 3.2.1.20
   H2O + Maltose => 2 D-Glucose  (cytosol)
   Genes: WP_079237912.1

3. Maltose phosphorylase, EC 2.4.1.8
   Maltose + Phosphate => D-Glucose + Beta D Glucose 1 phosphate  (cytosol)
   Genes: WP_079237447.1